Organism: Vaccinium macrocarpon
Source: MapMan bin assignment (PLAZA 5.0)

Genes assigned to this bin (1):
- vmacro11263

MapMan bin: Protein translocation > peroxisome > PEX19 insertion system > chaperone component PEX19
Identifier: 23.4.2.1
Parent bin: Protein translocation > peroxisome > PEX19 insertion system
